One subsystem of Path2Models BMID000000141976, a genome-scale metabolic model of Streptomyces flavogriseus (strain ATCC 33331 / DSM 40990 / IAF-45CD): 26 reactions and 54 genes.
The model assigns no subsystems; reactions are grouped by the KEGG pathway of their KEGG reaction, so a group may be only a fragment of its pathway. Arrows are two-way because the pipeline did not curate directions.

1. 10-Formyltetrahydrofolate:L-methionyl-tRNA N-formyltransferase, EC 2.1.2.9
   (6S)-5,6,7,8-tetrahydrofolate + N-formylmethionyl-tRNA(fMet) ⇌ 10-formyltetrahydrofolate(2-) + Met-tRNA(Met)  (intracellular)
   Genes: Sfla_0315 or Sfla_5391

2. L-Methionine:tRNAMet ligase (AMP-forming), EC 6.1.1.10
   H(+) + diphosphate(3-) + AMP + Met-tRNA(Met) ⇌ ATP + L-methionine zwitterion + tRNA(Met)  (intracellular)
   Genes: Sfla_3261 or Sfla_6316 or MetaCyc_GI5Y_3304_MONOMER or MetaCyc_GI5Y_6404_MONOMER

3. L-Cysteine:tRNA(Cys) ligase (AMP-forming), EC 6.1.1.16
   H(+) + ATP + L-cysteine zwitterion + tRNA(Cys) ⇌ diphosphate(3-) + AMP + L-cysteinyl-tRNA(Cys)  (intracellular)
   Genes: Sfla_2826 or MetaCyc_GI5Y_2848_MONOMER

4. L-glutamate:tRNA(Glu) ligase (AMP-forming), EC 6.1.1.17, 6.1.1.24
   ATP + L-glutamate + tRNA(Glu) ⇌ diphosphate(3-) + AMP + L-glutamyl-tRNA(Glu)  (intracellular)
   Genes: Sfla_1752 or MetaCyc_GI5Y_1766_MONOMER

5. Glu-tRNA(Gln):L-glutamine amido-ligase(ADP-forming), EC 6.3.5.7
   H2O + ATP + L-glutamine zwitterion + L-glutamyl-tRNA(Glu) ⇌ 2 H(+) + ADP + L-glutamate + Gln-tRNA(Gln) + phosphate  (intracellular)
   Genes: Sfla_1837 or Sfla_1839 or Sfla_1840 or Sfla_6307 or MetaCyc_GI5Y_1851_MONOMER or MetaCyc_GI5Y_1853_MONOMER or MetaCyc_GI5Y_1854_MONOMER

6. L-Glutamine:tRNA(Gln) ligase (AMP-forming), EC 6.1.1.18
   H(+) + diphosphate(3-) + AMP + Gln-tRNA(Gln) ⇌ ATP + L-glutamine zwitterion + tRNA(Gln)  (intracellular)

7. Asp-tRNA(Asn):L-glutamine amido-ligase (ADP-forming), EC 6.3.5.6
   H2O + ATP + L-glutamine zwitterion + L-aspartyl-tRNA(Asn) ⇌ 2 H(+) + ADP + L-glutamate + Asn-tRNA(Asn) + phosphate  (intracellular)
   Genes: Sfla_1837 or Sfla_1839 or Sfla_1840 or Sfla_6307 or MetaCyc_GI5Y_1851_MONOMER or MetaCyc_GI5Y_1853_MONOMER or MetaCyc_GI5Y_1854_MONOMER

8. L-Asparagine:tRNA(Asn) ligase (AMP-forming), EC 6.1.1.22
   H(+) + diphosphate(3-) + AMP + Asn-tRNA(Asn) ⇌ L-asparagine zwitterion + ATP + tRNA(Asn)  (intracellular)

9. L-Aspartate:tRNAAsp ligase (AMP-forming), EC 6.1.1.-, 6.1.1.23
   ATP + L-aspartate(1-) + tRNA(Asn) ⇌ diphosphate(3-) + AMP + L-aspartyl-tRNA(Asn)  (intracellular)

10. L-Aspartate:tRNA(Asp) ligase (AMP-forming), EC 6.1.1.12, 6.1.1.23
   ATP + L-aspartate(1-) + tRNA(Asp) ⇌ diphosphate(3-) + AMP + L-aspartyl-tRNA(Asn)  (intracellular)
   Genes: Sfla_3258 or MetaCyc_GI5Y_3301_MONOMER

11. L-Isoleucine:tRNA(Ile) ligase (AMP-forming), EC 6.1.1.5
   H(+) + diphosphate(3-) + AMP + L-isoleucyl-tRNA(Ile) ⇌ L-isoleucine zwitterion + ATP + tRNA(Ile)  (intracellular)
   Genes: Sfla_4744 or MetaCyc_GI5Y_4817_MONOMER

12. L-Histidine:tRNA(His) ligase (AMP-forming), EC 6.1.1.21
   H(+) + diphosphate(3-) + AMP + L-histidyl-tRNA(His) ⇌ L-histidine zwitterion + ATP + tRNA(His)  (intracellular)
   Genes: Sfla_5355 or MetaCyc_GI5Y_5440_MONOMER

13. L-Phenylalanine:tRNA(Ala) ligase (AMP-forming), EC 6.1.1.20
   H(+) + diphosphate(3-) + AMP + L-phenylalanyl-tRNA(Phe) ⇌ ATP + tRNA(Phe) + L-phenylalanine  (intracellular)
   Genes: Sfla_5242 or Sfla_5243 or MetaCyc_GI5Y_5320_MONOMER or MetaCyc_GI5Y_5321_MONOMER

14. L-Arginine:tRNA(Arg) ligase (AMP-forming), EC 6.1.1.19
   2 H(+) + diphosphate(3-) + AMP + Arg-tRNA(Arg) ⇌ ATP + L-argininium(1+) + tRNA(Arg)  (intracellular)
   Genes: Sfla_1974 or Sfla_3569 or MetaCyc_GI5Y_3618_MONOMER

15. glycine:tRNA(Gly) ligase (AMP-forming), EC 6.1.1.14
   H(+) + diphosphate(3-) + AMP + glycyl-tRNA(Gly) ⇌ glycine + ATP + tRNA(Gly)  (intracellular)
   Genes: Sfla_4357 or MetaCyc_GI5Y_4425_MONOMER

16. L-Serine:tRNA(Ser) ligase (AMP-forming), EC 6.1.1.11
   H(+) + diphosphate(3-) + AMP + L-seryl-tRNA(Ser) ⇌ ATP + L-serine + tRNA(Ser)  (intracellular)
   Genes: Sfla_3113 or MetaCyc_GI5Y_3152_MONOMER

17. L-serine:tRNASec ligase (AMP-forming), EC 6.1.1.11
   H(+) + ATP + L-serine + tRNA(Sec) ⇌ diphosphate(3-) + AMP + L-seryl-tRNA(Sec)  (intracellular)
   Genes: Sfla_3113 or MetaCyc_GI5Y_3152_MONOMER

18. L-Valine:tRNAVal ligase (AMP-forming), EC 6.1.1.9
   H(+) + diphosphate(3-) + AMP + L-valyl-tRNA(Val) ⇌ L-valine zwitterion + ATP + tRNA(Val)  (intracellular)
   Genes: Sfla_4268 or MetaCyc_GI5Y_4334_MONOMER

19. L-Alanine:tRNA(Ala) ligase (AMP-forming), EC 6.1.1.7
   H(+) + diphosphate(3-) + AMP + Ala-tRNA(Ala) ⇌ ATP + L-alanine zwitterion + tRNA(Ala)  (intracellular)
   Genes: Sfla_5363 or MetaCyc_GI5Y_5448_MONOMER

20. L-Lysine:tRNALys ligase (AMP-forming), EC 6.1.1.6
   H(+) + ATP + L-lysinium(1+) + MNXM95609 ⇌ diphosphate(3-) + AMP + L-lysyl-tRNA(Lys)  (intracellular)
   Genes: Sfla_3570 or MetaCyc_GI5Y_3619_MONOMER

21. L-Leucine:tRNA(Leu) ligase (AMP-forming), EC 6.1.1.4
   H(+) + diphosphate(3-) + AMP + Leu-tRNA(Leu) ⇌ L-leucine zwitterion + ATP + tRNA(Leu)  (intracellular)
   Genes: Sfla_4314 or MetaCyc_GI5Y_4382_MONOMER

22. L-Threonine:tRNA(Thr) ligase (AMP-forming), EC 6.1.1.3
   H(+) + diphosphate(3-) + AMP + L-threonyl-tRNA(Thr) ⇌ L-threonine zwitterion + ATP + tRNA(Thr)  (intracellular)
   Genes: Sfla_5311 or MetaCyc_GI5Y_5396_MONOMER

23. L-Tryptophan -tRNA(Trp) ligase (AMP-forming), EC 6.1.1.2
   H(+) + diphosphate(3-) + AMP + L-tryptophyl-tRNA(Trp) ⇌ ATP + tRNA(Trp) + L-tryptophan zwitterion  (intracellular)
   Genes: Sfla_2404 or Sfla_3275 or MetaCyc_GI5Y_2421_MONOMER or MetaCyc_GI5Y_3318_MONOMER

24. L-Tyrosine:tRNA(Tyr) ligase (AMP-forming), EC 6.1.1.1
   H(+) + diphosphate(3-) + AMP + L-tyrosyl-tRNA(Tyr) ⇌ ATP + L-tyrosine zwitterion + tRNA(Tyr)  (intracellular)
   Genes: Sfla_5000 or MetaCyc_GI5Y_5074_MONOMER

25. L-proline:tRNA(Pro) ligase (AMP-forming), EC 6.1.1.15
   H(+) + diphosphate(3-) + AMP + L-prolyl-tRNA(Pro) ⇌ L-proline + ATP + tRNA(Pro)  (intracellular)
   Genes: Sfla_1648 or MetaCyc_GI5Y_1657_MONOMER or MetaCyc_GI5Y_3785_MONOMER or MetaCyc_GI5Y_5630_MONOMER

26. L-Glutamate:tRNA(Gln) ligase (AMP-forming), EC 6.1.1.24
   H(+) + ATP + tRNA(Gln) + L-glutamate ⇌ diphosphate(3-) + AMP + L-glutamyl-tRNA(Glu)  (intracellular)
   Genes: MetaCyc_GI5Y_1766_MONOMER

Genes: Sfla_0315, Sfla_5391, Sfla_1752, MetaCyc_GI5Y_1766_MONOMER, Sfla_4744, MetaCyc_GI5Y_4817_MONOMER, Sfla_5355, MetaCyc_GI5Y_5440_MONOMER, Sfla_5242, Sfla_5243, MetaCyc_GI5Y_5320_MONOMER, MetaCyc_GI5Y_5321_MONOMER, Sfla_1974, Sfla_3569, MetaCyc_GI5Y_3618_MONOMER, Sfla_2826, MetaCyc_GI5Y_2848_MONOMER, Sfla_4357, MetaCyc_GI5Y_4425_MONOMER, Sfla_3258, MetaCyc_GI5Y_3301_MONOMER, Sfla_3113, MetaCyc_GI5Y_3152_MONOMER, Sfla_3261, Sfla_6316, MetaCyc_GI5Y_3304_MONOMER, MetaCyc_GI5Y_6404_MONOMER, Sfla_4268, MetaCyc_GI5Y_4334_MONOMER, Sfla_5363, MetaCyc_GI5Y_5448_MONOMER, Sfla_3570, MetaCyc_GI5Y_3619_MONOMER, Sfla_4314, MetaCyc_GI5Y_4382_MONOMER, Sfla_5311, MetaCyc_GI5Y_5396_MONOMER, Sfla_2404, Sfla_3275, MetaCyc_GI5Y_2421_MONOMER, MetaCyc_GI5Y_3318_MONOMER, Sfla_5000, MetaCyc_GI5Y_5074_MONOMER, Sfla_1648, MetaCyc_GI5Y_1657_MONOMER, MetaCyc_GI5Y_3785_MONOMER, MetaCyc_GI5Y_5630_MONOMER, Sfla_1837, Sfla_1839, Sfla_1840, Sfla_6307, MetaCyc_GI5Y_1851_MONOMER, MetaCyc_GI5Y_1853_MONOMER, MetaCyc_GI5Y_1854_MONOMER

Subsystem: Aminoacyl-tRNA biosynthesis